Purine nucleoside salvage in Pseudomonas aeruginosa UCBPP-PA14

Class: Purine metabolism. Proteins placed by automatic annotation (unreviewed entries).

Member: S-methyl-5'-thioinosine phosphorylase (EC 2.4.2.44). Genes: PA14_25210 (A0A0H2ZBV8)
  S-methyl-5'-thioinosine + phosphate = 5-(methylsulfanyl)-alpha-D-ribose 1-phosphate + hypoxanthine [RHEA:30643]
